Regulon: Pavir.1NG086200 targets (part 2 of 4)
Species: Panicum virgatum
Database: PlantRegMap
Method: promoter motif matches that lie in conserved elements or pass the FunTFBS conservation filter

Targets with a functional binding site (FunTFBS), continued:
Pavir.4KG093300, Pavir.J350500, Pavir.1NG076600, Pavir.2NG372400, Pavir.5NG598700, Pavir.J449100, Pavir.9KG507200, Pavir.1NG401100, Pavir.4NG223600, Pavir.3KG458500, Pavir.4KG191400, Pavir.9KG631700, Pavir.8NG109000, Pavir.8KG121900, Pavir.J763100, Pavir.9KG296900, Pavir.6NG226900, Pavir.7KG148300, Pavir.7NG096300, Pavir.1NG561800, Pavir.7NG328000, Pavir.3KG537700, Pavir.8NG271700, Pavir.9KG355500, Pavir.1KG456200,
Pavir.4KG228500, Pavir.2NG647800, Pavir.3KG493500, Pavir.6NG178600, Pavir.J622900, Pavir.3NG088800, Pavir.1KG084200, Pavir.4NG199700, Pavir.9NG016500, Pavir.4KG294700, Pavir.8KG394600, Pavir.4KG067200, Pavir.3KG050000, Pavir.7NG217800, Pavir.4KG138900, Pavir.7KG163100, Pavir.8KG311100, Pavir.1KG453400, Pavir.6KG311200, Pavir.4NG070100, Pavir.3KG194900, Pavir.1NG079500, Pavir.J549800, Pavir.7NG315900, Pavir.3KG208500,
Pavir.9NG759800, Pavir.2NG438400, Pavir.1KG538800, Pavir.6KG271800, Pavir.7NG326000, Pavir.6NG180100, Pavir.2KG229400, Pavir.1KG004000, Pavir.9KG387800, Pavir.4KG344500, Pavir.9KG496100, Pavir.7NG250900, Pavir.7NG432800, Pavir.J755800, Pavir.J575200, Pavir.6KG049200, Pavir.5KG202000, Pavir.9NG278600, Pavir.5NG049600, Pavir.9NG580400, Pavir.5NG105200, Pavir.9KG227400, Pavir.1NG322800, Pavir.2KG362400, Pavir.9KG151700,
Pavir.6KG162100, Pavir.1NG000600, Pavir.1NG528000, Pavir.1KG089100, Pavir.9KG281200, Pavir.J401700, Pavir.2NG469200, Pavir.1NG516000, Pavir.3KG526900, Pavir.9NG168100, Pavir.6KG342600, Pavir.5KG170200, Pavir.3KG289000, Pavir.8KG226800, Pavir.8NG245300, Pavir.7KG151600, Pavir.3NG307600, Pavir.9NG385500, Pavir.9NG174500, Pavir.4NG261900, Pavir.7KG333500, Pavir.5KG336700, Pavir.1NG401000, Pavir.7KG204800, Pavir.9NG465800,
Pavir.7NG163300, Pavir.1NG461800, Pavir.5NG605000, Pavir.8KG113100, Pavir.1NG219800, Pavir.9KG336300, Pavir.3KG538000, Pavir.2KG046500, Pavir.5NG392000, Pavir.5KG096500, Pavir.J501000, Pavir.1NG029300, Pavir.2NG569700, Pavir.7NG291400, Pavir.1KG115300, Pavir.5NG537200, Pavir.5KG337000, Pavir.8NG259300, Pavir.1KG308800, Pavir.3KG042000, Pavir.6KG031700, Pavir.1NG474700, Pavir.4NG205100, Pavir.9NG110400, Pavir.4NG034800,
Pavir.4NG314100, Pavir.6KG095700, Pavir.8KG172700, Pavir.5NG193900, Pavir.9KG509000, Pavir.9NG676800, Pavir.2NG211600, Pavir.1KG004700, Pavir.3KG424500, Pavir.2NG582600, Pavir.9KG410100, Pavir.9NG306900, Pavir.5NG077100, Pavir.9NG026000, Pavir.2KG501700, Pavir.5KG068400, Pavir.6KG142900, Pavir.6KG273300, Pavir.8NG331200, Pavir.1NG336000, Pavir.5KG112900, Pavir.2NG039000, Pavir.9KG350000, Pavir.5NG328300, Pavir.2NG177200,
Pavir.8NG308100, Pavir.9NG778700, Pavir.9NG558100, Pavir.4KG007300, Pavir.2KG348700, Pavir.7KG132600, Pavir.3KG294600, Pavir.1KG360200, Pavir.9KG112500, Pavir.8KG024900, Pavir.6NG175200, Pavir.3NG316000, Pavir.3KG414100, Pavir.9NG731100, Pavir.2KG344000, Pavir.4NG242000, Pavir.9NG773800, Pavir.1KG306500, Pavir.5NG086200, Pavir.4NG183000, Pavir.2NG597700, Pavir.5KG486900, Pavir.5KG244600, Pavir.5NG309500, Pavir.1NG281300,
Pavir.2KG208400, Pavir.1NG341700, Pavir.9NG265000, Pavir.3KG483200, Pavir.5KG315500, Pavir.4NG245900, Pavir.6KG292600, Pavir.9KG276600, Pavir.9KG611300, Pavir.J289300, Pavir.2KG220500, Pavir.3NG197200, Pavir.4KG195600, Pavir.3NG278900, Pavir.5NG217400, Pavir.2NG199100, Pavir.9NG763100, Pavir.9NG088500, Pavir.6KG028300, Pavir.9NG099900, Pavir.4NG221500, Pavir.2NG307100, Pavir.7KG332000, Pavir.7NG440500, Pavir.1KG243700,
Pavir.2NG433000, Pavir.7KG274400, Pavir.7NG299200, Pavir.9KG178300, Pavir.2KG568800, Pavir.9NG014300, Pavir.9NG185300, Pavir.2KG386300, Pavir.3KG257800, Pavir.8KG077200, Pavir.2NG561000, Pavir.2NG025600, Pavir.7NG397000, Pavir.5KG527100, Pavir.4KG316400, Pavir.3NG216600, Pavir.6NG256500, Pavir.4KG349100, Pavir.2NG385000, Pavir.4NG319300, Pavir.2NG085500, Pavir.1NG334900, Pavir.1KG505100, Pavir.9NG690400, Pavir.J500900,
Pavir.8NG272200, Pavir.6NG225500, Pavir.6KG409500, Pavir.4KG092300, Pavir.5KG078400, Pavir.6NG341700, Pavir.9KG566300, Pavir.1NG474100, Pavir.9NG075900, Pavir.1NG484300, Pavir.1KG460200, Pavir.6KG023400

Targets with a motif in a conserved element (4161):
Pavir.3KG258000, Pavir.6KG414200, Pavir.1NG388300, Pavir.7NG199100, Pavir.9NG658200, Pavir.J402300, Pavir.9KG132400, Pavir.6NG136400, Pavir.3KG077100, Pavir.5KG010800, Pavir.2NG578700, Pavir.7KG329300, Pavir.7NG276500, Pavir.3KG245500, Pavir.9NG583400, Pavir.9NG658300, Pavir.7KG330300, Pavir.J462400, Pavir.8NG016400, Pavir.6NG021600, Pavir.9NG690500, Pavir.4KG387700, Pavir.J353700, Pavir.9NG663800, Pavir.2KG494400,
Pavir.5NG526400, Pavir.5NG091500, Pavir.5NG110400, Pavir.2KG531300, Pavir.9NG150900, Pavir.1NG156500, Pavir.3KG307900, Pavir.1NG559100, Pavir.5KG342500, Pavir.7KG412600, Pavir.6KG248300, Pavir.8KG007100, Pavir.9NG590800, Pavir.9NG552800, Pavir.5KG722300, Pavir.1NG426400, Pavir.1KG545100, Pavir.6NG119800, Pavir.3KG356300, Pavir.3NG190500, Pavir.7KG123500, Pavir.6NG061600, Pavir.9KG636500, Pavir.5NG457200, Pavir.8KG310500,
Pavir.8KG116500, Pavir.1NG271300, Pavir.1NG179100, Pavir.5KG135600, Pavir.2KG457600, Pavir.6NG250200, Pavir.3KG170300, Pavir.J267600, Pavir.9NG367200, Pavir.1NG026400, Pavir.5NG172100, Pavir.3NG188400, Pavir.9NG619100, Pavir.1KG479700, Pavir.3KG213900, Pavir.5KG638100, Pavir.J483700, Pavir.9KG273700, Pavir.1KG098300, Pavir.2KG486900, Pavir.5KG107700, Pavir.J364300, Pavir.8KG092800, Pavir.6NG326400, Pavir.2NG556100,
Pavir.6KG351500, Pavir.J208400, Pavir.9NG628500, Pavir.3KG156800, Pavir.4KG077100, Pavir.3NG276500, Pavir.9NG491700, Pavir.9NG559300, Pavir.3NG073400, Pavir.1KG041500, Pavir.3KG289200, Pavir.4KG029000, Pavir.1NG027200, Pavir.8NG167100, Pavir.5KG702800, Pavir.6KG157600, Pavir.2NG444800, Pavir.7NG284900, Pavir.9NG370500, Pavir.9NG308200, Pavir.5KG218900, Pavir.9NG460600, Pavir.8NG062700, Pavir.7KG139900, Pavir.3NG314400,
Pavir.5KG011100, Pavir.2NG429700, Pavir.2KG489500, Pavir.3NG131600, Pavir.7NG360400, Pavir.9NG254700, Pavir.6NG274700, Pavir.6NG281700, Pavir.J712300, Pavir.5KG138800, Pavir.5KG349700, Pavir.7NG364800, Pavir.J353500, Pavir.9KG393400, Pavir.6NG118900, Pavir.9KG469200, Pavir.9KG601900, Pavir.6KG053500, Pavir.9NG012400, Pavir.6NG034800, Pavir.9KG359100, Pavir.J236900, Pavir.7NG322600, Pavir.7KG130800, Pavir.7NG011000,
Pavir.1NG222900, Pavir.4KG054500, Pavir.1KG324000, Pavir.9NG682100, Pavir.3KG163000, Pavir.J773500, Pavir.8NG197800, Pavir.9NG699700, Pavir.5NG572700, Pavir.1KG103600, Pavir.8KG271500, Pavir.5NG500200, Pavir.9NG155700, Pavir.9KG634600, Pavir.2KG051800, Pavir.2KG055000, Pavir.5KG538300, Pavir.5NG202000, Pavir.6KG304800, Pavir.6KG399300, Pavir.3NG290200, Pavir.4KG245900, Pavir.5KG036600, Pavir.4KG300300, Pavir.1KG264100,
Pavir.9KG225900, Pavir.8KG131100, Pavir.5NG584500, Pavir.1NG350200, Pavir.5NG393700, Pavir.J562400, Pavir.6KG095300, Pavir.5KG672300, Pavir.5NG449800, Pavir.6NG199500, Pavir.8NG271600, Pavir.4KG190700, Pavir.6NG238300, Pavir.9KG286800, Pavir.J368700, Pavir.5KG114000, Pavir.1KG232800, Pavir.5KG560000, Pavir.5NG079400, Pavir.1KG505600, Pavir.5NG454900, Pavir.2KG350700, Pavir.5NG329200, Pavir.2NG367500, Pavir.7KG161100,
Pavir.2KG393900, Pavir.1KG182500, Pavir.5KG542700, Pavir.7KG158400, Pavir.9KG589100, Pavir.4KG385400, Pavir.9KG245100, Pavir.7KG383800, Pavir.3NG163400, Pavir.1NG225500, Pavir.4NG202800, Pavir.6KG113500, Pavir.9KG583100, Pavir.3KG366600, Pavir.J756200, Pavir.5NG299800, Pavir.6NG301400, Pavir.5KG147100, Pavir.4KG384000, Pavir.2KG139200, Pavir.9KG592300, Pavir.5KG422600, Pavir.4NG062600, Pavir.9KG099700, Pavir.4NG333000,
Pavir.9KG584300, Pavir.5KG140700, Pavir.7KG331000, Pavir.6KG182300, Pavir.3NG255100, Pavir.6KG331500, Pavir.2KG361700, Pavir.J203300, Pavir.2KG003400, Pavir.7NG239300, Pavir.9NG803900, Pavir.9KG250200, Pavir.2NG551600, Pavir.9NG268200, Pavir.9NG782400, Pavir.9NG235500, Pavir.9KG607000, Pavir.2KG563300, Pavir.7KG245500, Pavir.5NG464500, Pavir.2KG335700, Pavir.5NG605800, Pavir.6KG316200, Pavir.9KG361200, Pavir.5KG501900,
Pavir.9NG296300, Pavir.5NG286800, Pavir.2KG279900, Pavir.J417000, Pavir.J132000, Pavir.3KG416000, Pavir.6NG048900, Pavir.4KG317100, Pavir.9NG045200, Pavir.5KG407500, Pavir.4NG240500, Pavir.9NG027100, Pavir.2NG307300, Pavir.5KG318400, Pavir.2KG377000, Pavir.3NG226600, Pavir.2NG283700, Pavir.9NG044100, Pavir.7KG083700, Pavir.2NG493200, Pavir.5KG195000, Pavir.2NG512000, Pavir.J054200, Pavir.9KG518900, Pavir.7NG178000,
Pavir.9NG596900, Pavir.9NG070200, Pavir.1KG455500, Pavir.6NG306300, Pavir.9KG020600, Pavir.9KG233600, Pavir.9NG301600, Pavir.9NG584700, Pavir.5KG500800, Pavir.4KG267800, Pavir.J437300, Pavir.9NG326600, Pavir.5KG280400, Pavir.8NG015100, Pavir.8KG116900, Pavir.2KG530600, Pavir.5NG289500, Pavir.4NG249900, Pavir.2NG248000, Pavir.5NG622100, Pavir.6KG196100, Pavir.9NG062200, Pavir.3NG150600, Pavir.5KG435500, Pavir.2KG414100,
Pavir.9NG220600, Pavir.5KG353800, Pavir.2NG182200, Pavir.2NG550600, Pavir.9NG203500, Pavir.5NG605100, Pavir.6NG288100, Pavir.8KG389300, Pavir.9KG004800, Pavir.3NG123700, Pavir.5KG680100, Pavir.1KG314600, Pavir.9KG434600, Pavir.8NG118200, Pavir.4NG293700, Pavir.1KG139900, Pavir.8KG254900, Pavir.3KG103500, Pavir.7KG168300, Pavir.9NG043300, Pavir.5NG150400, Pavir.4KG113600, Pavir.1KG360300, Pavir.9NG092100, Pavir.6NG072400,
Pavir.9KG019100, Pavir.1KG027600, Pavir.6KG052200, Pavir.5KG633800, Pavir.1KG228800, Pavir.1NG377600, Pavir.7KG287500, Pavir.8NG060700, Pavir.1NG287800, Pavir.5NG582400, Pavir.9NG213200, Pavir.9KG226000, Pavir.9NG574200, Pavir.2KG437300, Pavir.9NG442600, Pavir.6NG341600, Pavir.2NG504600, Pavir.5NG220400, Pavir.4KG083300, Pavir.9KG637600, Pavir.9KG079600, Pavir.2NG588300, Pavir.J400000, Pavir.6NG052800, Pavir.J322100,
Pavir.5KG537400, Pavir.1NG238300, Pavir.6KG338000, Pavir.3NG305900, Pavir.J464900, Pavir.5KG620100, Pavir.4KG327300, Pavir.5KG449300, Pavir.5NG326000, Pavir.6KG012500, Pavir.2NG619700, Pavir.6NG119500, Pavir.6NG309500, Pavir.5KG074800, Pavir.7NG274000, Pavir.2NG575900, Pavir.7NG343200, Pavir.5KG031700, Pavir.9KG566500, Pavir.5NG494800, Pavir.2NG207400, Pavir.3KG549600, Pavir.5KG217600, Pavir.J532900, Pavir.5NG484700,
Pavir.2NG554200, Pavir.3KG552100, Pavir.5KG598600, Pavir.2KG434600, Pavir.6KG153800, Pavir.7NG322700, Pavir.9KG405900, Pavir.9NG271900, Pavir.5NG414600, Pavir.9NG084300, Pavir.1NG181600, Pavir.J137800, Pavir.5KG399800, Pavir.9NG736500, Pavir.9KG222200, Pavir.4KG053400, Pavir.9NG220400, Pavir.4NG284400, Pavir.9NG341600, Pavir.9KG130800, Pavir.7NG229900, Pavir.2NG629600, Pavir.4KG370500, Pavir.5KG011500, Pavir.1NG458200,
Pavir.2NG113600, Pavir.J559500, Pavir.3KG066000, Pavir.7NG165200, Pavir.6KG002500, Pavir.8KG359900, Pavir.J662800, Pavir.5NG394800, Pavir.5NG554500, Pavir.8NG298400, Pavir.1NG476300, Pavir.5NG630500, Pavir.4KG227800, Pavir.9KG246600, Pavir.9NG159500, Pavir.5KG005100, Pavir.7NG288100, Pavir.1KG376200, Pavir.5NG035400, Pavir.1NG074000, Pavir.2KG386600, Pavir.9NG432500, Pavir.9KG390200, Pavir.6NG340000, Pavir.5NG453900,
Pavir.5NG204800, Pavir.4KG021500, Pavir.7KG380200, Pavir.9NG366400, Pavir.3KG244100, Pavir.1KG499800, Pavir.2KG570100, Pavir.5KG604800, Pavir.9NG396400, Pavir.6NG360300, Pavir.J548300, Pavir.7KG264900, Pavir.3NG299500, Pavir.J708400, Pavir.9NG615100, Pavir.5NG191500, Pavir.7NG317700, Pavir.2KG515700, Pavir.4NG273900, Pavir.6NG352900, Pavir.J559100, Pavir.4NG110100, Pavir.9NG170800, Pavir.5KG061900, Pavir.3NG286700,
Pavir.9NG147400, Pavir.9KG310500, Pavir.5NG036300, Pavir.1NG261600, Pavir.4KG389700, Pavir.9NG177000, Pavir.9NG292000, Pavir.1NG033200, Pavir.5NG463600, Pavir.9NG771200, Pavir.3NG234700, Pavir.1KG313400, Pavir.8NG149200, Pavir.5NG343600, Pavir.3KG274800, Pavir.9KG457400, Pavir.J437500, Pavir.1NG025600, Pavir.5KG089200, Pavir.5KG214700, Pavir.2NG482500, Pavir.9KG225200, Pavir.1NG443500, Pavir.9NG146100, Pavir.6KG241200,
Pavir.5KG626500, Pavir.2KG108900, Pavir.2NG387400, Pavir.3NG227300, Pavir.1KG394000, Pavir.9KG510700, Pavir.3KG229400, Pavir.2KG542400, Pavir.9NG359700, Pavir.1KG181200, Pavir.3KG308400, Pavir.4KG353200, Pavir.1KG433900, Pavir.9NG092000, Pavir.3NG138900, Pavir.8KG211000, Pavir.9KG635600, Pavir.4KG117600, Pavir.9KG222800, Pavir.1KG469400, Pavir.1NG340800, Pavir.6KG084500, Pavir.2KG135100, Pavir.9KG063300, Pavir.6NG038600,
Pavir.7KG072500, Pavir.2NG049000, Pavir.6KG210500, Pavir.9NG377200, Pavir.7KG162700, Pavir.6KG078100, Pavir.6KG364400, Pavir.5KG608400, Pavir.3KG324000, Pavir.9NG014400, Pavir.2KG513000, Pavir.9KG601600, Pavir.J452500, Pavir.2NG304700, Pavir.5NG030200, Pavir.9KG583200, Pavir.1NG210700, Pavir.2NG287200, Pavir.3KG404700, Pavir.3KG433700, Pavir.3KG468900, Pavir.8KG009400, Pavir.1NG414400, Pavir.8NG199900, Pavir.7KG354100,
Pavir.3KG169400, Pavir.9NG026700, Pavir.4NG060000, Pavir.9KG398200, Pavir.7KG306400, Pavir.1NG111900, Pavir.9NG691800, Pavir.2NG013200, Pavir.4NG204100, Pavir.9KG423000, Pavir.9KG138600, Pavir.1KG000400, Pavir.1NG479100, Pavir.2NG611200, Pavir.9KG405800, Pavir.5KG429600, Pavir.3KG453100, Pavir.5KG557600, Pavir.1KG437100, Pavir.5NG318900, Pavir.5KG549500, Pavir.9KG312000, Pavir.9KG192900, Pavir.J513500, Pavir.6KG254700,
Pavir.7KG010300, Pavir.1KG416900, Pavir.1KG327300, Pavir.7NG113900, Pavir.7KG288800, Pavir.3KG017300, Pavir.8NG050600, Pavir.9NG439900, Pavir.8KG080900, Pavir.9NG834300, Pavir.9NG099000, Pavir.1NG366700, Pavir.6NG030900, Pavir.9KG583400, Pavir.9NG730200, Pavir.5KG604200, Pavir.4NG021400, Pavir.5NG001100, Pavir.9KG371300, Pavir.9KG352700, Pavir.5KG428500, Pavir.9KG238400, Pavir.1KG557200, Pavir.9KG497200, Pavir.4NG297900,
Pavir.5KG723800, Pavir.2NG132500, Pavir.J249900, Pavir.9NG480600, Pavir.5NG612700, Pavir.9KG026000, Pavir.4NG135500, Pavir.1NG547600, Pavir.2KG351800, Pavir.9NG181200, Pavir.2NG417900, Pavir.8KG220400, Pavir.9NG397400, Pavir.J504600, Pavir.5KG627700, Pavir.5KG564500, Pavir.1KG237100, Pavir.9NG826000, Pavir.9KG232300, Pavir.9KG193400, Pavir.9KG084600, Pavir.1NG412100, Pavir.2NG289800, Pavir.9NG098300, Pavir.5NG574100,
Pavir.1NG558100, Pavir.J346500, Pavir.2NG332100, Pavir.J586000, Pavir.6KG127600, Pavir.3KG090100, Pavir.5KG525000, Pavir.J546300, Pavir.6KG067500, Pavir.4NG092900, Pavir.9KG198500, Pavir.1NG559900, Pavir.1NG017600, Pavir.9NG239200, Pavir.1NG460000, Pavir.1KG280500, Pavir.J687500, Pavir.9NG469200, Pavir.1KG119800, Pavir.9KG344900, Pavir.9KG589000, Pavir.2KG454500, Pavir.9KG457800, Pavir.J202100, Pavir.5NG432300,
Pavir.7KG084800, Pavir.7KG259900, Pavir.3KG496500, Pavir.2KG412100, Pavir.8KG311800, Pavir.5KG689400, Pavir.5NG504700, Pavir.J229800, Pavir.2KG577100, Pavir.4NG215400, Pavir.9NG781400, Pavir.8NG209800, Pavir.9NG305900, Pavir.6NG029200, Pavir.9NG146000, Pavir.9NG441500, Pavir.9NG243000, Pavir.3KG252400, Pavir.4KG317600, Pavir.5KG186000, Pavir.J503200, Pavir.J503500, Pavir.3KG017200, Pavir.1KG001600, Pavir.2KG203400,
Pavir.8NG116900, Pavir.1KG555000, Pavir.9NG797900, Pavir.1NG260400, Pavir.7NG374200, Pavir.5NG481900, Pavir.5KG768700, Pavir.3KG499800, Pavir.2NG090600, Pavir.5KG286500, Pavir.5NG276900, Pavir.2KG357100, Pavir.8NG003100, Pavir.7KG285100, Pavir.4NG140300, Pavir.1KG189800, Pavir.4NG240900, Pavir.1NG262700, Pavir.9KG346000, Pavir.J050800, Pavir.9KG064400, Pavir.J075600, Pavir.2NG399600, Pavir.2NG452800, Pavir.7NG074800,
Pavir.4KG157900, Pavir.9NG030700, Pavir.4NG191500, Pavir.1NG106000, Pavir.J390100, Pavir.8KG112400, Pavir.3NG122200, Pavir.6NG308200, Pavir.5KG245300, Pavir.J609800, Pavir.3NG233300, Pavir.8NG253400, Pavir.6NG317600, Pavir.2KG115000, Pavir.J351000, Pavir.5NG177500, Pavir.6NG004900, Pavir.1NG457900, Pavir.6KG392000, Pavir.5KG088500, Pavir.1NG472800, Pavir.7KG220000, Pavir.J619900, Pavir.9NG343400, Pavir.2NG159600,
Pavir.8KG225200, Pavir.4NG202200, Pavir.9KG159600, Pavir.5KG460100, Pavir.4KG179200, Pavir.J456200, Pavir.5KG718200, Pavir.1NG046300, Pavir.2KG443400, Pavir.5KG341500, Pavir.2KG243400, Pavir.4NG132100, Pavir.9KG057400, Pavir.5KG652500, Pavir.7NG434600, Pavir.9NG354000, Pavir.2NG483800, Pavir.J437400, Pavir.J736000, Pavir.1NG115600, Pavir.1NG218100, Pavir.5KG317900, Pavir.2KG507600, Pavir.1KG360600, Pavir.1NG220100,
Pavir.3KG178900, Pavir.5NG413700, Pavir.7NG189100, Pavir.2KG575000, Pavir.9NG564900, Pavir.8KG007200, Pavir.2NG548800, Pavir.5KG623100, Pavir.8KG322200, Pavir.1KG401500, Pavir.2NG647200, Pavir.1KG035000, Pavir.5KG743000, Pavir.J553400, Pavir.5NG597900, Pavir.9NG033500, Pavir.5KG026200, Pavir.1NG525200, Pavir.J556700, Pavir.7NG374400, Pavir.8KG045200, Pavir.9NG114300, Pavir.6NG335900, Pavir.J305100, Pavir.1NG123000,
Pavir.3NG141500, Pavir.9KG267000, Pavir.1KG305400, Pavir.3KG513200, Pavir.5KG771800, Pavir.5KG412500, Pavir.9NG285900, Pavir.9NG720400, Pavir.5NG147800, Pavir.9KG653500, Pavir.5KG317600, Pavir.6NG355200, Pavir.5NG528400, Pavir.3NG218100, Pavir.5KG475400, Pavir.1NG383100, Pavir.8NG120300, Pavir.5NG606000, Pavir.8NG253000, Pavir.9NG621500, Pavir.3NG206000, Pavir.1KG329000, Pavir.2KG350000, Pavir.1NG263700, Pavir.9KG407000,
Pavir.3KG383700, Pavir.8KG264300, Pavir.9NG610700, Pavir.1KG032200, Pavir.2NG214600, Pavir.9NG445500, Pavir.2NG405400, Pavir.4NG097800, Pavir.6NG265700, Pavir.4KG030200, Pavir.5KG065500, Pavir.5KG170400, Pavir.6KG100900, Pavir.5KG280300, Pavir.9KG125900, Pavir.2NG523300, Pavir.2KG083900, Pavir.3KG330400, Pavir.7KG323200, Pavir.5NG066700, Pavir.5KG746500, Pavir.9KG652600, Pavir.5NG364900, Pavir.7KG360100, Pavir.5KG531500,
Pavir.3NG228100, Pavir.6NG159000, Pavir.3KG311000, Pavir.5KG699800, Pavir.1NG040500, Pavir.5KG174100, Pavir.8NG068000, Pavir.7NG036900, Pavir.9NG719500, Pavir.8NG250200, Pavir.5KG097900, Pavir.J472500, Pavir.1KG252900, Pavir.5KG501500, Pavir.5NG191300, Pavir.5NG132100, Pavir.9KG456200, Pavir.5NG035300, Pavir.9NG818600, Pavir.2NG348200, Pavir.J425000, Pavir.J585000, Pavir.9KG205100, Pavir.5KG013600, Pavir.9NG782300,
Pavir.9NG231800, Pavir.6NG205000, Pavir.5KG034100, Pavir.5KG542200, Pavir.5KG706900, Pavir.9KG506600, Pavir.5NG031800, Pavir.4NG033800, Pavir.2KG476300, Pavir.9KG183700, Pavir.J597000, Pavir.6NG078400, Pavir.J425300, Pavir.9NG074700, Pavir.5NG420000, Pavir.1KG038100, Pavir.9NG277200, Pavir.1NG382400, Pavir.5NG391500, Pavir.4KG338200, Pavir.5KG154600, Pavir.9NG827000, Pavir.5KG570700, Pavir.3KG449000, Pavir.4NG189400,
Pavir.1NG187700, Pavir.2KG121200, Pavir.6NG078900, Pavir.9NG095500, Pavir.3NG006500, Pavir.1NG544200, Pavir.2NG059800, Pavir.4KG386800, Pavir.9NG838000, Pavir.8KG341900, Pavir.1NG545500, Pavir.5NG565800, Pavir.3KG371500, Pavir.3NG146100, Pavir.9NG852000, Pavir.5NG379000, Pavir.J067900, Pavir.5KG708500, Pavir.1NG003800, Pavir.4KG174100, Pavir.9NG780700, Pavir.2NG077300, Pavir.1KG516600, Pavir.1NG530200, Pavir.J441300,
Pavir.2NG393800, Pavir.1KG476000, Pavir.7KG063900, Pavir.2NG276600, Pavir.9KG205700, Pavir.2NG643100, Pavir.2NG125500, Pavir.5KG210600, Pavir.2KG011800, Pavir.2NG588800, Pavir.3KG452300, Pavir.6NG338400, Pavir.2NG391800, Pavir.1NG078300, Pavir.9KG230400, Pavir.2NG122400, Pavir.1NG404900, Pavir.3KG074100, Pavir.2KG143400, Pavir.6KG383100, Pavir.5NG592100, Pavir.J756600, Pavir.7KG279700, Pavir.9KG392900, Pavir.5NG557600,
Pavir.7KG076600, Pavir.1KG138500, Pavir.2NG426800, Pavir.5KG080800, Pavir.9KG137400, Pavir.7KG130900, Pavir.7KG045900, Pavir.7KG365300, Pavir.J495600, Pavir.2NG627300, Pavir.7KG242400, Pavir.5NG484800, Pavir.J304600, Pavir.4KG199400, Pavir.4NG228400, Pavir.2KG572100, Pavir.9NG716600, Pavir.9KG482500, Pavir.5KG614400, Pavir.3KG338700, Pavir.9KG646800, Pavir.1KG283400, Pavir.5KG630900, Pavir.6KG336100, Pavir.J491100,
Pavir.9KG305100, Pavir.8NG224900, Pavir.J427700, Pavir.9NG272200, Pavir.6KG127400, Pavir.5NG195900, Pavir.3KG404300, Pavir.2NG318100, Pavir.5NG176300, Pavir.J424900, Pavir.2KG402800, Pavir.2NG595200, Pavir.5KG556900, Pavir.5NG173600, Pavir.5KG781800, Pavir.5KG715300, Pavir.5KG063600, Pavir.2NG457300, Pavir.6KG314100, Pavir.2NG444100, Pavir.5KG069400, Pavir.5KG190100, Pavir.5NG209900, Pavir.9KG568700, Pavir.2NG315800,
Pavir.2KG054400, Pavir.J070700, Pavir.1NG140800, Pavir.4NG186200, Pavir.3KG172200, Pavir.5KG604900, Pavir.7KG405600, Pavir.2NG031800, Pavir.9KG588800, Pavir.9NG606200, Pavir.3KG182000, Pavir.1KG536800, Pavir.2NG276800, Pavir.8KG255000, Pavir.6KG007800, Pavir.2NG638700, Pavir.1NG386700, Pavir.5KG352600, Pavir.3KG340100, Pavir.5NG297700, Pavir.5KG003400, Pavir.9NG153700, Pavir.2NG576000, Pavir.1NG238800, Pavir.9NG574300,
Pavir.1KG456500, Pavir.3NG103500, Pavir.5KG055400, Pavir.2NG485700, Pavir.6KG374800, Pavir.9NG307000, Pavir.9NG035000, Pavir.9KG411800, Pavir.9NG304600, Pavir.9KG496900, Pavir.3NG142700, Pavir.6NG034400, Pavir.3NG176800, Pavir.5NG010700, Pavir.5KG558300, Pavir.5KG052300, Pavir.J373900, Pavir.J451700, Pavir.4KG050900, Pavir.5NG199100, Pavir.2KG063400, Pavir.2NG489600, Pavir.6KG223900, Pavir.8KG200600, Pavir.1NG448200,
Pavir.3KG059800, Pavir.9NG731300, Pavir.3KG373500, Pavir.2NG078800, Pavir.2NG395800, Pavir.9NG243400, Pavir.1KG466100, Pavir.5KG581600, Pavir.3NG311200, Pavir.J530900, Pavir.5KG280600, Pavir.2NG346700, Pavir.9NG658500, Pavir.2KG506700, Pavir.7KG206400, Pavir.2NG552700, Pavir.J692800, Pavir.6NG213600, Pavir.5NG516800, Pavir.2NG617500, Pavir.5NG393300, Pavir.J548000, Pavir.3NG046100, Pavir.9KG068900, Pavir.5NG263300,
Pavir.2NG601800, Pavir.1NG014000, Pavir.3KG317200, Pavir.3KG051800, Pavir.7NG047100, Pavir.9NG791100, Pavir.5KG629900, Pavir.5KG414200, Pavir.1KG186700, Pavir.5NG024700, Pavir.4NG166100, Pavir.9NG100800, Pavir.5KG561000, Pavir.2KG530500, Pavir.2NG306900, Pavir.5KG344400, Pavir.J462500, Pavir.5KG467900, Pavir.8NG032800, Pavir.3NG310400, Pavir.5KG648600, Pavir.5NG507600, Pavir.2KG066400, Pavir.9KG655400, Pavir.4KG108300,
Pavir.2NG240200, Pavir.7KG158500, Pavir.5KG444300, Pavir.3NG222900, Pavir.2NG142300, Pavir.J450700, Pavir.2NG182100, Pavir.2NG108100, Pavir.3KG160000, Pavir.2KG534800, Pavir.5KG629000, Pavir.3KG399700, Pavir.1NG024700, Pavir.1KG450300, Pavir.5KG494400, Pavir.5KG048800, Pavir.4NG003600, Pavir.2KG537200, Pavir.5KG701900, Pavir.2KG087900, Pavir.9KG334100, Pavir.1KG230500, Pavir.4KG269200, Pavir.6KG337400, Pavir.J007900,
Pavir.5KG162700, Pavir.3KG340400, Pavir.3NG145300, Pavir.4KG133700, Pavir.9KG317300, Pavir.5NG112100, Pavir.J190300, Pavir.2NG447000, Pavir.3NG284600, Pavir.7KG322200, Pavir.2NG132300, Pavir.7KG121400, Pavir.2NG103700, Pavir.2NG520600, Pavir.9KG176200, Pavir.J131100, Pavir.1KG526700, Pavir.9NG204400, Pavir.9KG116400, Pavir.8NG327000, Pavir.5KG383300, Pavir.3KG182100, Pavir.5KG533900, Pavir.2KG505300, Pavir.3NG072700,
Pavir.5KG152100, Pavir.3NG283400, Pavir.7KG379900, Pavir.J027500, Pavir.9NG346400, Pavir.9KG237300, Pavir.5NG289000, Pavir.3KG036800, Pavir.J121200, Pavir.9KG423700, Pavir.9KG234000, Pavir.6KG175200, Pavir.1KG173700, Pavir.1NG356600, Pavir.9KG359300, Pavir.6NG205200, Pavir.9NG483900, Pavir.7NG025200, Pavir.J138600, Pavir.4NG058800, Pavir.9NG761700, Pavir.2NG499000, Pavir.2NG504800, Pavir.3KG309800, Pavir.5KG524800,
Pavir.9KG618000, Pavir.2KG012900, Pavir.2NG264800, Pavir.J207600, Pavir.4KG016100, Pavir.9NG300900, Pavir.7KG307200, Pavir.9KG193500, Pavir.9NG570500, Pavir.5NG160300, Pavir.5NG031000, Pavir.5NG210800, Pavir.5NG152100, Pavir.4NG163600, Pavir.1KG335100, Pavir.5KG558400, Pavir.5KG444800, Pavir.5KG233400, Pavir.J365100, Pavir.6KG205300, Pavir.9NG499600, Pavir.4NG332900, Pavir.2KG222400, Pavir.8KG146400, Pavir.4NG292900,
Pavir.J402000, Pavir.5KG490200, Pavir.1KG226700, Pavir.6NG009400, Pavir.1KG185000, Pavir.9NG016700, Pavir.3KG411300, Pavir.9NG680400, Pavir.7NG335300, Pavir.2NG451200, Pavir.2KG306300, Pavir.6NG331300, Pavir.2NG567800, Pavir.5NG493900, Pavir.7NG338400, Pavir.2NG074500, Pavir.1NG053400, Pavir.2KG575200, Pavir.4NG200100, Pavir.6KG169900, Pavir.J393600, Pavir.2KG517000, Pavir.3KG276600, Pavir.1NG106300, Pavir.8NG228300,
Pavir.2NG210400, Pavir.2KG247300, Pavir.7KG329400, Pavir.5NG031600, Pavir.4KG343600, Pavir.3KG298200, Pavir.3NG059800, Pavir.6NG050900, Pavir.6KG296100, Pavir.9NG728200, Pavir.7KG254900, Pavir.7NG081300, Pavir.7NG258900, Pavir.4NG081000, Pavir.J531100, Pavir.5KG748700, Pavir.8NG325400, Pavir.3NG013400, Pavir.6KG193800, Pavir.2KG375500, Pavir.6KG250700, Pavir.5KG187600, Pavir.4KG354800, Pavir.5KG433600, Pavir.8NG237100,
Pavir.1KG257000, Pavir.9KG384900, Pavir.5NG584100, Pavir.9NG565900, Pavir.5NG021000, Pavir.6NG353100, Pavir.J542900, Pavir.3KG381100, Pavir.2KG056300, Pavir.5NG285000, Pavir.5NG116200, Pavir.1NG002400, Pavir.7KG310900, Pavir.6KG362000, Pavir.3KG213800, Pavir.1NG293500, Pavir.2KG162300, Pavir.2NG431800, Pavir.1NG512200, Pavir.7NG447700, Pavir.5NG457600, Pavir.9NG268400, Pavir.2NG646200, Pavir.9NG149900, Pavir.9KG371400,
Pavir.3KG051100, Pavir.2KG228600, Pavir.J406600, Pavir.7NG430600, Pavir.5NG560400, Pavir.2NG099000, Pavir.5KG702900, Pavir.6NG218300, Pavir.3KG462800, Pavir.2NG081100, Pavir.4NG263300, Pavir.2NG459600, Pavir.5KG214900, Pavir.6NG015000, Pavir.5KG371400, Pavir.2KG518900, Pavir.9KG416700, Pavir.1KG020700, Pavir.1NG326300, Pavir.9NG651400, Pavir.6NG148400, Pavir.5KG603100, Pavir.5NG170500, Pavir.1NG509500, Pavir.2NG593700,
Pavir.2NG081400, Pavir.4KG309700, Pavir.3NG071500, Pavir.7NG020400, Pavir.4NG212900, Pavir.7NG271900, Pavir.3KG289300, Pavir.3NG020300, Pavir.2NG518500, Pavir.1NG276700, Pavir.2KG297200, Pavir.4NG106200, Pavir.6NG143600, Pavir.J582800, Pavir.9KG082200, Pavir.6KG333300, Pavir.3KG476500, Pavir.1NG467100, Pavir.3KG324100, Pavir.3KG045800, Pavir.2NG119600, Pavir.9NG655400, Pavir.2KG440500, Pavir.4KG330300, Pavir.2KG451800
